superpathway of pyrimidine deoxyribonucleoside salvage

Organism: Cucumis melo
Source: MuskmelonCyc enzyme list, placed on PMN pathways by enzyme name (computationally predicted pathway/genome database)

Identifier: PWY-7200
Pathway class: Pyrimidine Nucleotide Salvage
Sub-pathways: pyrimidine deoxyribonucleosides salvage; pyrimidine deoxyribonucleotide phosphorylation
Evidence in the reference record: computational

Summary (from the reference record of this pathway):
General Background Deoxyribonucleotides are synthesised de novo at the diphosphate level through reduction of the 2’-hydroxyl group of the corresponding ribonucleotides (see pyrimidine deoxyribonucleotides de novo biosynthesis I). This reduction is mediated by the key enzyme ribonucleoside-diphosphate reductase. The de novo synthesis of ribonucleotides is very expensive, and organisms have adapted to salvage potential precursors from their environment. Since nucleotides can not be imported into the cell due to the negative charge of the phosphate groups, salvage is limited to free bases and nucleosides. Salvage is very important for many types of organisms and cells. It has been shown that in quiescent or terminally differentiated mammalian cells, resting in the G0 phase, ribonucleotide reductase is not produced due to a block during transcription and the cells rely on salvage for deoxyribonucleotides for DNA repair [PMID 3044582, 1696835]. Similarly, the salvage pathway is the sole provider of deoxyribonucleotides to be used in DNA repair or mitochondrial DNA replication in G1 cells. Studies with the plant Arabidopsis thaliana showed that uracil salvage is necessary for early development [PMID 19563437] and that uridine salvage plays a crucial role in photoassimilate allocation and partioning [PMID 21828290]. The deoxyribonucleosides enter through the cell membrane by facilitated diffusion via a low affinity, high capacity, non-concentrative nucleoside carrier protein with a wide specificity, possessed by almost all animal cells [PMID 3048401]. The next step in the salvage pathway is the phosphorylation of the nucleosides to monophosphates. Once phosphorylation occurs, the nucleotides are trapped intracellularly due to their negative charge. About This Pathway Deoxyribonucleoside kinases salvage deoxyribonucleosides by phosphorylating them at the 5' position. The key enzymes in the salvage of pyrimidine deoxyribonucleosides are thymidine kinase (EC 2.7.1.21), (which also phosphorylates deoxyuridine) and deoxycytidine kinase (EC 2.7.1.74). This salvage pathway is well characterized in bacteria [PMID 402352], mammals [PMID 7494863], and plants [PMID 22897443]. Mammalian cells contain both of these kinases. In humans deoxycytidine kinase is encoded by the DCK gene, while two isozymes, encoded by TK1 and TK2, catalyze thymidine kinase activity [PMID 6281270, 8380161]. Arabidopsis thaliana posseses two thymidine kinase genes (TK1a and TK1b), and a broad substrate range deoxynucleoside kinase encoded by a single DNK gene that can phosphorylate both 2'-deoxyuridine and 2'-deoxycytidine [PMID 22897443]. Most eubacteria also employ this salvage pathway. However, some organisms, including Escherichia coli and Salmonella enterica enterica serovar Typhi, lack the enzyme that phosphorylates deoxycytidine. The yeast Saccharomyces cerevisiae does not have any deoxyribonucleoside kinases, and thus does not possess this pathway. In addition to these two kinases, the pathway also shows how 2'-deoxycytidine can be salvaged for the synthesis of deoxythymidine nucleotides. This is enabled by deamination to 2'-deoxyuridine, followed by phosphorylation by thymidine kinase to form dUMP. The latter can be converted directly to dTMP by the action of thymidylate synthase (EC 2.1.1.45). Once formed, the monophosphates are phosphorylated further to form the triphosphates that are required for DNA synthesis. dTMP is phosphorylated to the diphosphate form by a specific dTMP kinase (EC 2.7.4.9), while dCMP is phosphorylated in eukaryotes by the bifunctional UMP/CMP kinase (EC 2.7.4.14) and in prokaryotes by a dedicated (d)CMP kinase (EC 2.7.4.25). Both diphosphates, dUDP and dCDP, are phosphorylated to the triphosphate forms by the broad-substrate range nucleoside-diphosphate kinase (EC 2.7.4.6).

Steps:
[pyrimidine deoxyribonucleosides salvage]
1. H+ + H2O + 2'-deoxycytidine => 2'-deoxyuridine + ammonium (EC 3.5.4.5; CYTIDEAM-RXN)
   enzyme: deoxycytidine deaminase, encoded by MELO3C015459.2
2. 2'-deoxyuridine + ATP => H+ + dUMP + ADP (EC 2.7.1.145, 2.7.1.21; DURIDKI-RXN)
   no enzyme is linked to this step in the database
3. a 5,10-methylenetetrahydrofolate + dUMP => dTMP + a 7,8-dihydrofolate (EC 2.1.1.45; THYMIDYLATESYN-RXN)
   enzyme: thymidylate synthase, encoded by MELO3C023314.2
4. thymidine + ATP => H+ + dTMP + ADP (EC 2.7.1.145, 2.7.1.21; THYKI-RXN)
   enzyme: thymidine kinase, encoded by MELO3C011926.2, MELO3C011927.2, MELO3C011929.2, MELO3C011930.2, MELO3C011931.2, MELO3C011934.2, MELO3C025990.2, MELO3C025541.2
5. 2'-deoxycytidine + a nucleoside triphosphate => dCMP + a nucleoside diphosphate + H+ (EC 2.7.1.74; DEOXYCYTIDINE-KINASE-RXN)
   enzyme: 2'-deoxycytidine kinase, encoded by MELO3C022212.2
   follows step 1
[pyrimidine deoxyribonucleotide phosphorylation]
6. ATP + dCMP => ADP + dCDP (EC 2.7.4.25, 2.7.4.14, 2.7.4.13; RXN-7913)
   enzyme: dCMP kinase, encoded by MELO3C022463.2, MELO3C006256.2
7. ATP + dCDP => ADP + dCTP (EC 2.7.4.6; DCDPKIN-RXN)
   no enzyme is linked to this step in the database
8. ATP + dTMP => ADP + dTDP (EC 2.7.4.12, 2.7.4.13, 2.7.4.9; DTMPKI-RXN)
   enzyme: dTMP kinase, encoded by MELO3C017855.2, MELO3C021247.2
9. ATP + dTDP => ADP + dTTP (EC 2.7.4.6; DTDPKIN-RXN)
   no enzyme is linked to this step in the database

Genes (15): MELO3C015459.2, MELO3C023314.2, MELO3C011926.2, MELO3C011927.2, MELO3C011929.2, MELO3C011930.2, MELO3C011931.2, MELO3C011934.2, MELO3C025990.2, MELO3C025541.2, MELO3C022212.2, MELO3C022463.2, MELO3C006256.2, MELO3C017855.2, MELO3C021247.2
